Organism: Legionella brunensis. Proteins placed by automatic annotation (unreviewed entries).

Sub-pathway: isocitrate from oxaloacetate
Step 1 of 2: citrate synthase (unknown stereospecificity) (EC 2.3.3.16); citrate (Si)-synthase (EC 2.3.3.1). Genes: gltA (Lbru_2623, A0A0W0S5B2)
  oxaloacetate + acetyl-CoA + H2O = citrate + CoA + H(+) [RHEA:16845]
Step 1 of 2: citrate synthase (unknown stereospecificity) (EC 2.3.3.16); citrate (Si)-synthase (EC 2.3.3.1); 2-methylcitrate synthase (EC 2.3.3.5). Genes: prpC (Lbru_0694, A0A0W0STZ9)
  oxaloacetate + acetyl-CoA + H2O = citrate + CoA + H(+) [RHEA:16845]
  propanoyl-CoA + oxaloacetate + H2O = (2S,3S)-2-methylcitrate + CoA + H(+) [RHEA:23780]
Step 2 of 2: aconitate hydratase (EC 4.2.1.3); 2-methylisocitrate dehydratase (EC 4.2.1.99). Genes: acnA_2 (Lbru_3251, A0A0W0RZY9), acnA_1 (Lbru_0543, A0A0W0ST79)
  citrate = D-threo-isocitrate [RHEA:10336]
  (2S,3R)-3-hydroxybutane-1,2,3-tricarboxylate = 2-methyl-cis-aconitate + H2O [RHEA:17941]

Sub-pathway: succinate from succinyl-CoA (ligase route)
Step 1 of 1: succinate--CoA ligase (ADP-forming) (EC 6.2.1.5); succinate--CoA ligase (GDP-forming) (EC 6.2.1.4). Genes: sucC (Lbru_2925, A0A0W0S095), sucD_2 (Lbru_2924, A0A0W0S0Z7)
  succinate + ATP + CoA = succinyl-CoA + ADP + phosphate [RHEA:17661]
  GTP + succinate + CoA = succinyl-CoA + GDP + phosphate [RHEA:22120]

Sub-pathway: fumarate from succinate (eukaryal route)
Step 1 of 1: succinate dehydrogenase (EC 1.3.5.1). Genes: sdhA-2 (Lbru_3255, A0A0W0RZK6), sdhA_2 (Lbru_2929, A0A0W0S0G1)
  a quinone + succinate = fumarate + a quinol [RHEA:40523]

Sub-pathway: (S)-malate from fumarate
Step 1 of 1: fumarate hydratase (EC 4.2.1.2). Genes: fumC (Lbru_1248, A0A0W0SP92)
  (S)-malate = fumarate + H2O [RHEA:12460]

Not placed at a step:
Other members. Genes: sdhD-2 (Lbru_3256, A0A0W0RZD7), sdhD (Lbru_2930, A0A0W0RZZ7)

Pathway: tricarboxylic acid cycle (carbohydrate metabolism) in Legionella brunensis.
